One subsystem of EMBL GEMs Micromonospora rifamycinica DSM 44983, a genome-scale metabolic model of Micromonospora rifamycinica DSM 44983: 7 reactions and 5 genes.
The model file names no subsystems; reactions are grouped by the subsystem or pathway that their identifiers have in BiGG, VMH, KEGG or MetaCyc, so a group may be only a fragment of its pathway.

1. Murein D,D-carboxypeptidase (murein5p3p) (periplasm), EC 3.4.16.4
   H2O + Two linked disacharide pentapeptide and tripeptide murein units (uncrosslinked, middle of chain) => D-Alanine + Two linked disacharide tetrapeptide and tripeptide murein units (uncrosslinked, middle of chain)  (periplasm)
   Genes: WP_067312726.1

2. Murein polymerizing transglycosylase
   2 Undecaprenyl-diphospho-N-acetylmuramoyl-(N-acetylglucosamine)-L-ala-D-glu-meso-2,6-diaminopimeloyl-D-ala-D-ala [cytosol] => 2 H+ [cytosol] + 2 Undecaprenyl diphosphate [cytosol] + Two linked disacharide pentapeptide murein units (uncrosslinked, middle of chain) [periplasm]
   Genes: WP_067301813.1 or WP_067308546.1 or WP_067314518.1

3. Murein crosslinking transpeptidase 1A:(A2pm->D-ala) (periplasm)
   Two linked disacharide pentapeptide murein units (uncrosslinked, middle of chain) => D-Alanine + Two disacharide linked murein units, pentapeptide crosslinked tetrapeptide (A2pm->D-ala) (middle of chain)  (periplasm)
   Genes: WP_067300751.1

4. Murein D,D-carboxypeptidase (murein5px4p) (periplasm), EC 3.4.16.4
   H2O + Two disacharide linked murein units, pentapeptide crosslinked tetrapeptide (A2pm->D-ala) (middle of chain) => D-Alanine + Two disacharide linked murein units, tetrapeptide corsslinked tetrapeptide (A2pm->D-ala) (middle of chain)  (periplasm)
   Genes: WP_067312726.1

5. Murein crosslinking transpeptidase 1B:(A2pm->A2pm) (periplasm)
   Two linked disacharide pentapeptide murein units (uncrosslinked, middle of chain) => D-Alanyl-D-alanine + Two disacharide linked murein units, pentapeptide corsslinked tripeptide (A2pm->A2pm) (middle of chain)  (periplasm)
   Genes: WP_067300751.1

6. Murein D,D-carboxypeptidase (murein5p5p) (periplasm), EC 3.4.16.4
   H2O + Two linked disacharide pentapeptide murein units (uncrosslinked, middle of chain) => D-Alanine + Two linked disacharide pentapeptide and tetrapeptide murein units (uncrosslinked, middle of chain)  (periplasm)
   Genes: WP_067312726.1

7. Murein D,D-carboxypeptidase (murein5p4p) (periplasm), EC 3.4.16.4
   H2O + Two linked disacharide pentapeptide and tetrapeptide murein units (uncrosslinked, middle of chain) => D-Alanine + Two linked disacharide tetrapeptide murein units (uncrosslinked, middle of chain)  (periplasm)
   Genes: WP_067312726.1

Subsystem: Murein Biosynthesis